Glutathione metabolism - Abrus precatorius (Indian licorice)
KEGG pathway aprc00480
Organism: Abrus precatorius (Indian licorice) (Eukaryotes > Plants > Eudicots > Pea family)
The steps and any description are KEGG's general ones. This genome's genes are matched to them by orthology.
Class: Metabolism > Metabolism of other amino acids

Glutathione biosynthesis, glutamate => glutathione (module M00118, complete in this genome)
Step 1: L-Glutamate => gamma-L-Glutamyl-L-cysteine. ATP + L-Glutamate + L-Cysteine <=> ADP + Orthophosphate + gamma-L-Glutamyl-L-cysteine (R00894, EC 6.3.2.2). Catalysed by glutamate---cysteine ligase: 113854610.
Step 2: gamma-L-Glutamyl-L-cysteine => Glutathione. ATP + gamma-L-Glutamyl-L-cysteine + Glycine <=> ADP + Orthophosphate + Glutathione (R00497, EC 6.3.2.3). Catalysed by glutathione synthase: 113863435, 113863436.

Further reactions
- gamma-L-Glutamyl-L-cysteine => L-Cysteine + 5-Oxoproline. gamma-L-Glutamyl-L-cysteine <=> 5-Oxoproline + L-Cysteine (R02743, EC 4.3.2.9). Catalysed by gamma-glutamylcyclotransferase, plant: 113847740, 113865395.
- 5-Oxoproline => L-Glutamate. ATP + 5-Oxoproline + 2 H2O <=> ADP + Orthophosphate + L-Glutamate (R00251, EC 3.5.2.9). Catalysed by 5-oxoprolinase (ATP-hydrolysing): 113857566.
- NADPH + Glutathione disulfide => NADP+ + Glutathione. 2 Glutathione + NADP+ <=> Glutathione disulfide + NADPH + H+ (R00115, EC 1.8.1.7). Catalysed by glutathione reductase (NADPH): 113857401, 113870753.
- Glutathione => Glutathione disulfide. Hydrogen peroxide + 2 Glutathione <=> Glutathione disulfide + 2 H2O (R00274, EC 1.11.1.9). Catalysed by glutathione peroxidase: 113845819, 113853683, 113854066, 113854252, 113863860, 113868447, 113870744.
- Glutathione => Cys-Gly + L-Glutamate. Glutathione + H2O <=> Cys-Gly + L-Glutamate (R00494, EC 3.4.19.13). Catalysed by gamma-glutamyltranspeptidase / glutathione hydrolase / leukotriene-C4 hydrolase: 113850170, 113867111.
- Cys-Gly => Glycine + L-Cysteine. Cys-Gly + H2O <=> L-Cysteine + Glycine (R00899, EC 3.4.11.1, 3.4.11.2). Catalysed by leucyl aminopeptidase: 113846649, 113853190; aminopeptidase N: 113853787.
- Glutathione <=> Glutathione disulfide. Dehydroascorbate + 2 Glutathione <=> Glutathione disulfide + Ascorbate (R01108, EC 1.8.5.1). Catalysed by glutathione dehydrogenase/transferase: 113849681, 113872224.
- Glutathione + L-Amino acid => (5-L-Glutamyl)-L-amino acid + Cys-Gly. Glutathione + L-Amino acid <=> Cys-Gly + (5-L-Glutamyl)-L-amino acid (R01262, EC 2.3.2.2). Catalysed by gamma-glutamyltranspeptidase / glutathione hydrolase / leukotriene-C4 hydrolase: 113850170, 113867111.
- (5-L-Glutamyl)-L-amino acid <=> 5-Oxoproline + L-Amino acid (R03749, EC 4.3.2.9). Catalysed by gamma-glutamylcyclotransferase, plant: 113847740, 113865395.
- RX + Glutathione => R-S-Glutathione. RX + Glutathione <=> Halide + R-S-Glutathione (R03522, EC 2.5.1.18). Catalysed by glutathione S-transferase: 113845825, 113847730, 113847983, 113848182, 113848911, 113849078, 113849651, 113853574, 113853575, 113853682, 113854049, 113854050, 113854051, 113855251, 113855538, 113855539, 113856598, 113857452, 113857983, 113860766, 113860816, 113860956, 113860969, 113861590, 113861592, 113864475, 113864556, 113864569, 113868838, 113869029, 113871281, 113871334, 113872031, 113872173, 113872209, 113872365, 113873026, 113873648, 113873825, 113874112; glutathione dehydrogenase/transferase: 113849681, 113872224.
- R-S-Glutathione => R-S-Cysteinylglycine + L-Glutamate. R-S-Glutathione + H2O <=> R-S-Cysteinylglycine + L-Glutamate (R03916, EC 2.3.2.2). Catalysed by gamma-glutamyltranspeptidase / glutathione hydrolase / leukotriene-C4 hydrolase: 113850170, 113867111.
- R-S-Cysteinylglycine => S-Substituted L-cysteine + Glycine. R-S-Cysteinylglycine + H2O <=> S-Substituted L-cysteine + Glycine (R04951, EC 3.4.11.1, 3.4.11.2). Catalysed by leucyl aminopeptidase: 113846649, 113853190; aminopeptidase N: 113853787.
- Glutathione => Glutathione disulfide. 2 Glutathione + ROOH <=> Glutathione disulfide + H2O + ROH (R12578, EC 1.11.1.27). Catalysed by peroxiredoxin 6: 113860079.
- Tryparedoxin => Tryparedoxin disulfide. 2'-Deoxyribonucleoside diphosphate + Tryparedoxin disulfide + H2O <=> Ribonucleoside diphosphate + Tryparedoxin (R08363, EC 1.17.4.1). Catalysed by ribonucleoside-diphosphate reductase subunit M1: 113846685, 113871171; ribonucleoside-diphosphate reductase subunit M2: 113847568, 113861100, 113862999.
- Trypanothione => Trypanothione disulfide. 2'-Deoxyribonucleoside diphosphate + Trypanothione disulfide + H2O <=> Ribonucleoside diphosphate + Trypanothione (R08364, EC 1.17.4.1). Catalysed by ribonucleoside-diphosphate reductase subunit M1: 113846685, 113871171; ribonucleoside-diphosphate reductase subunit M2: 113847568, 113861100, 113862999.
- NADP+ => NADPH. Isocitrate + NADP+ <=> 2-Oxoglutarate + CO2 + NADPH + H+ (R00267, EC 1.1.1.42). Catalysed by isocitrate dehydrogenase: 113848039, 113853746, 113867139.
- NADP+ => NADPH. 6-Phospho-D-gluconate + NADP+ <=> D-Ribulose 5-phosphate + CO2 + NADPH + H+ (R01528, EC 1.1.1.44). Catalysed by 6-phosphogluconate dehydrogenase: 113854942, 113861308.
- NADP+ => NADPH. beta-D-Glucose 6-phosphate + NADP+ <=> D-Glucono-1,5-lactone 6-phosphate + NADPH + H+ (R02736, EC 1.1.1.363, 1.1.1.49). Catalysed by glucose-6-phosphate 1-dehydrogenase: 113849012, 113860895, 113861247, 113867213.
- Ascorbate => Dehydroascorbate. Ascorbate + Hydrogen peroxide <=> Dehydroascorbate + 2 H2O (R00644, EC 1.11.1.11). Catalysed by L-ascorbate peroxidase: 113859214, 113864980, 113866037, 113866932, 113868726.
- L-Ornithine => Putrescine. L-Ornithine <=> Putrescine + CO2 (R00670, EC 4.1.1.17). Catalysed by ornithine decarboxylase: 113866310.
- Putrescine => Spermidine. S-Adenosylmethioninamine + Putrescine <=> 5'-Methylthioadenosine + Spermidine (R01920, EC 2.5.1.16). Catalysed by spermidine synthase: 113851419, 113857909, 113868436, 113868857, 113874828.
- Cadaverine => Aminopropylcadaverine. S-Adenosylmethioninamine + Cadaverine <=> 5'-Methylthioadenosine + Aminopropylcadaverine (R08359, EC 2.5.1.16). Catalysed by spermidine synthase: 113851419, 113857909, 113868436, 113868857, 113874828.

Compounds on the reference map, across all species
NADPH; NADP+; Acetyl-CoA; L-Glutamate; Glycine; Glutathione; Ascorbate; L-Ornithine; L-Cysteine; Glutathione disulfide; Putrescine; L-Amino acid; Spermidine; gamma-L-Glutamyl-L-cysteine; Spermine; RX; Cys-Gly; Cadaverine; 5-Oxoproline; Trypanothione; R-S-Glutathione; Trypanothione disulfide; Bis-gamma-glutamylcystine; (5-L-Glutamyl)-L-amino acid; Dehydroascorbate; S-Substituted L-cysteine; S-Substituted N-acetyl-L-cysteine; R-S-Cysteinylglycine; Glutathionylspermidine; Glutathionylspermine; Bis(glutathionyl)spermine; Bis(glutathionyl)spermine disulfide; Aminopropylcadaverine; Glutathionylaminopropylcadaverine; Homotrypanothione; Homotrypanothione disulfide; Tryparedoxin; Tryparedoxin disulfide

Modules complete in this genome
- Glutathione biosynthesis, glutamate => glutathione (M00118)

Related pathways
- Arginine biosynthesis; Alanine, aspartate and glutamate metabolism; Cysteine and methionine metabolism; Taurine and hypotaurine metabolism; Cyanoamino acid metabolism
